Organism: Aliiruegeria haliotis. Proteins placed by automatic annotation (unreviewed entries).

Sub-pathway: glycerone phosphate from L-rhamnose
Step 1 of 3: L-rhamnose isomerase (EC 5.3.1.14). Genes: rhaA (CLV78_101625, A0A2T0RZB7)
  L-rhamnopyranose = L-rhamnulose [RHEA:23160]

Pathway: L-rhamnose degradation (carbohydrate degradation) in Aliiruegeria haliotis.
